MapMan bin: Protein biosynthesis > aminoacyl-tRNA synthetase activities > isoleucine-tRNA ligase
Species: Acer truncatum
Database: MapMan bin assignment (PLAZA 5.0)
Identifier: 17.2.11
Parent bin: Protein biosynthesis > aminoacyl-tRNA synthetase activities

Genes assigned to this bin (4):
- Atru.chr12.1705
- Atru.chr3.1561
- Atru.chr3.1583
- Atru.chr4.2840
